A KEGG organism pathway
Organism: Desulfarculus baarsii (Prokaryotes > Bacteria > Thermodesulfobacteriota > Desulfarculus)
The steps and any description are KEGG's general ones. This genome's genes are matched to them by orthology.

Reaction sequence 1:
(1) L-Arginine => Agmatine. L-Arginine <=> Agmatine + CO2 (R00566, EC 4.1.1.19). Catalysed by arginine decarboxylase: Deba_0143.
(2) Agmatine => Putrescine. Agmatine + H2O <=> Putrescine + Urea (R01157, EC 3.5.3.11). Catalysed by agmatinase: Deba_0052.
(3) New starting compound: S-Adenosyl-L-methionine => S-Adenosylmethioninamine. S-Adenosyl-L-methionine + H+ <=> S-Adenosylmethioninamine + CO2 (R00178, EC 4.1.1.50). Catalysed by S-adenosylmethionine decarboxylase: Deba_3110.
(4) S-Adenosylmethioninamine + Putrescine => Spermidine. S-Adenosylmethioninamine + Putrescine <=> 5'-Methylthioadenosine + Spermidine (R01920, EC 2.5.1.16). Catalysed by spermidine synthase: Deba_3109, Deba_0584.

Reaction sequence 2:
(1) L-Glutamate => L-Glutamyl 5-phosphate. ATP + L-Glutamate <=> ADP + L-Glutamyl 5-phosphate (R00239, EC 2.7.2.11). Catalysed by glutamate 5-kinase: Deba_2402.
(2) L-Glutamyl 5-phosphate => L-Glutamate 5-semialdehyde. L-Glutamate 5-semialdehyde + Orthophosphate + NADP+ <=> L-Glutamyl 5-phosphate + NADPH + H+ (R03313, EC 1.2.1.41). Catalysed by glutamate-5-semialdehyde dehydrogenase: Deba_2403.
(3) L-Glutamate 5-semialdehyde <=> (S)-1-Pyrroline-5-carboxylate. L-Glutamate 5-semialdehyde <=> (S)-1-Pyrroline-5-carboxylate + H2O (R03314). Non-enzymatic.
(4) (S)-1-Pyrroline-5-carboxylate <=> L-Proline. L-Proline + NADP+ <=> (S)-1-Pyrroline-5-carboxylate + NADPH + H+ (R01251, EC 1.5.1.2). Catalysed by pyrroline-5-carboxylate reductase: Deba_1213.

Reaction sequence 3 (genes listed for only part of it):
(1) L-Ornithine <=> L-Glutamate 5-semialdehyde. Reaction R00667. No gene is listed for this step.
(2) L-Glutamate 5-semialdehyde <=> (S)-1-Pyrroline-5-carboxylate. L-Glutamate 5-semialdehyde <=> (S)-1-Pyrroline-5-carboxylate + H2O (R03314). Non-enzymatic.
(3) (S)-1-Pyrroline-5-carboxylate <=> L-Proline. L-Proline + NAD+ <=> (S)-1-Pyrroline-5-carboxylate + NADH + H+ (R01248, EC 1.5.1.2). Catalysed by pyrroline-5-carboxylate reductase: Deba_1213. Alternatively: Reaction R01251 (Deba_1213), as in step 4 of reaction sequence 2.
(4) L-Proline => (S)-1-Pyrroline-5-carboxylate. L-Proline + Quinone <=> (S)-1-Pyrroline-5-carboxylate + Hydroquinone (R01253, EC 1.5.5.2). Catalysed by proline dehydrogenase: Deba_0009.

Further reactions:
- N4-Acetylaminobutanal => 4-Acetamidobutanoate. N4-Acetylaminobutanal + NAD+ + H2O <=> 4-Acetamidobutanoate + NADH + H+ (R05050, EC 1.2.1.3). Catalysed by aldehyde dehydrogenase (NAD+): Deba_1258.
- 4-Guanidinobutanamide => 4-Guanidinobutanoate. 4-Guanidinobutanamide + H2O <=> 4-Guanidinobutanoate + Ammonia (R03180, EC 3.5.1.4). Catalysed by amidase: Deba_2444.
- 4-Aminobutyraldehyde => 4-Aminobutanoate. 4-Aminobutyraldehyde + NADP+ + H2O <=> 4-Aminobutanoate + NADPH + H+ (R01986, EC 1.2.1.3). Catalysed by aldehyde dehydrogenase (NAD+): Deba_1258.
- 4-Aminobutyraldehyde => 4-Aminobutanoate. 4-Aminobutyraldehyde + NAD+ + H2O <=> 4-Aminobutanoate + NADH + H+ (R02549, EC 1.2.1.3). Catalysed by aldehyde dehydrogenase (NAD+): Deba_1258.
- N1-(3-Aminopropyl)agmatine => Urea + Spermidine. N1-(3-Aminopropyl)agmatine + H2O <=> Spermidine + Urea (R10347, EC 3.5.3.24). Catalysed by N1-aminopropylagmatine ureohydrolase: Deba_0052.
- Creatinine <=> Creatine. Creatinine + H2O <=> Creatine (R01884, EC 3.5.2.10). Catalysed by creatinine amidohydrolase: Deba_3176.
- L-1-Pyrroline-3-hydroxy-5-carboxylate => Hydroxyproline. Hydroxyproline + NAD+ <=> L-1-Pyrroline-3-hydroxy-5-carboxylate + NADH + H+ (R03291, EC 1.5.1.2). Catalysed by pyrroline-5-carboxylate reductase: Deba_1213.
- L-1-Pyrroline-3-hydroxy-5-carboxylate => Hydroxyproline. Hydroxyproline + NADP+ <=> L-1-Pyrroline-3-hydroxy-5-carboxylate + NADPH + H+ (R03293, EC 1.5.1.2). Catalysed by pyrroline-5-carboxylate reductase: Deba_1213.
- L-erythro-4-Hydroxyglutamate => (4R)-4-Hydroxy-2-oxoglutarate. L-erythro-4-Hydroxyglutamate + 2-Oxoglutarate <=> (4R)-4-Hydroxy-2-oxoglutarate + L-Glutamate (R05052, EC 2.6.1.1). Catalysed by aspartate aminotransferase: Deba_1979; aspartate aminotransferase: Deba_1734.
- Peptide => L-Proline. Peptide + H2O <=> L-Proline + Peptide (R00135, EC 3.4.11.5). Catalysed by proline iminopeptidase: Deba_0025.

Name of this pathway: Arginine and proline metabolism - Desulfarculus baarsii
KEGG pathway dbr00330
Class: Metabolism > Amino acid metabolism

Modules complete in this genome:
- Polyamine biosynthesis, arginine => agmatine => putrescine => spermidine (M00133)
- Proline biosynthesis, glutamate => proline (M00015)
